L-serine biosynthesis in Alteromonas naphthalenivorans

Class: Amino-acid biosynthesis. Proteins placed by automatic annotation (unreviewed entries).

Sub-pathway: L-serine from 3-phospho-D-glycerate
Step 1 of 3: phosphoglycerate dehydrogenase (EC 1.1.1.95); 2-oxoglutarate reductase (EC 1.1.1.399). Genes: ambt_02385 (F5ZBV2)
  (2R)-3-phosphoglycerate + NAD(+) = 3-phosphooxypyruvate + NADH + H(+) [RHEA:12641]
  (R)-2-hydroxyglutarate + NAD(+) = 2-oxoglutarate + NADH + H(+) [RHEA:49612]
Step 2 of 3: phosphoserine transaminase (EC 2.6.1.52). Genes: serC (ambt_08525, F5Z840)
  O-phospho-L-serine + 2-oxoglutarate = 3-phosphooxypyruvate + L-glutamate [RHEA:14329]
  4-(phosphooxy)-L-threonine + 2-oxoglutarate = (R)-3-hydroxy-2-oxo-4-phosphooxybutanoate + L-glutamate [RHEA:16573]
Step 3 of 3: phosphoserine phosphatase (EC 3.1.3.3). Genes: ambt_04315 (F5ZC95)
  O-phospho-L-serine + H2O = L-serine + phosphate [RHEA:21208]
  O-phospho-D-serine + H2O = D-serine + phosphate [RHEA:24873]
